Pathway: Teichoic acid biosynthesis - Shewanella frigidimarina
KEGG pathway sfr00552
Organism: Shewanella frigidimarina (Prokaryotes > Bacteria > other Gammaproteobacteria > Shewanella)
Derived from the reference map by orthology, which does not show that the pathway is active here.
Class: Metabolism > Glycan biosynthesis and metabolism

Teichoic acids (TAs) are a class of cell surface glycopolymers found in the cell wall of Gram-positive bacteria. They are anionic polymers consisting of glycerol phosphate (GroP) or ribitol phosphate (RboP) repeat units linked by phosphodiester bonds. There are two types of teichoic acids: wall teichoic acid (WTA), which is attached to peptidoglycan by a disaccharide linkage unit, and lipoteichoic acid (LTA), which is attached to the plasma membrane by the Glc-DAG anchor. The repat units of both WTA and LTA may further be modified by glycosyl residues and/or D-alanine esters, generating structural variations.

Reactions
- di-trans,poly-cis-Undecaprenyl diphosphate => di-trans,poly-cis-Undecaprenyl phosphate. di-trans,poly-cis-Undecaprenyl diphosphate + H2O <=> di-trans,poly-cis-Undecaprenyl phosphate + Orthophosphate (R05627, EC 3.6.1.27). Catalysed by undecaprenyl-diphosphatase: Sfri_2988; undecaprenyl-diphosphatase: Sfri_0479.
- UDP-N-acetyl-D-glucosamine + di-trans,poly-cis-Undecaprenyl phosphate => N-Acetyl-alpha-D-glucosaminyl-diphospho-ditrans,octacis-undecaprenol. UDP-N-acetyl-D-glucosamine + di-trans,poly-cis-Undecaprenyl phosphate <=> N-Acetyl-alpha-D-glucosaminyl-diphospho-ditrans,octacis-undecaprenol + UMP (R12859, EC 2.7.8.33). Catalysed by UDP-GlcNAc:undecaprenyl-phosphate/decaprenyl-phosphate GlcNAc-1-phosphate transferase: Sfri_2824, Sfri_2825.
- N-Acetyl-alpha-D-glucosaminyl-diphospho-ditrans,octacis-undecaprenol + UDP-N-acetyl-D-mannosamine => N-Acetyl-beta-D-mannosaminyl-(1->4)-N-acetyl-alpha-D-glucosaminyl-diphospho-ditrans,octacis-undecaprenol. UDP-N-acetyl-D-mannosamine + N-Acetyl-alpha-D-glucosaminyl-diphospho-ditrans,octacis-undecaprenol <=> N-Acetyl-beta-D-mannosaminyl-(1->4)-N-acetyl-alpha-D-glucosaminyl-diphospho-ditrans,octacis-undecaprenol + UDP (R06129, EC 2.4.1.187). Catalysed by N-acetylglucosaminyldiphosphoundecaprenol N-acetyl-beta-D-mannosaminyltransferase: Sfri_1375.
